Organism: Neisseria animalis. Proteins placed by automatic annotation (unreviewed entries).

Member: phosphatidylglycerol--prolipoprotein diacylglyceryl transferase (EC 2.5.1.145). Genes: lgt (D0T90_01615, A0A5P3MPE5)
  L-cysteinyl-[prolipoprotein] + a 1,2-diacyl-sn-glycero-3-phospho-(1'-sn-glycerol) = an S-1,2-diacyl-sn-glyceryl-L-cysteinyl-[prolipoprotein] + sn-glycerol 1-phosphate + H(+) [RHEA:56712]

Pathway: lipoprotein biosynthesis (diacylglyceryl transfer) (protein modification) in Neisseria animalis.
